Bacterial secretion system - Ochrobactrum quorumnocens
KEGG pathway och03070
Organism: Ochrobactrum quorumnocens (Prokaryotes > Bacteria > Alphaproteobacteria > Ochrobactrum)
The steps and any description are KEGG's general ones. This genome's genes are matched to them by orthology.
Class: Environmental Information Processing > Membrane transport

[Genes]
- bepC (CES85_1011): outer membrane efflux protein BepC [K12340]
- CES85_1475: protein-export membrane protein SecD [K12257]
- CES85_0958: protein-export membrane protein SecD [K12257]
- secE (CES85_1391): preprotein translocase, SecE subunit [K03073]
- secG (CES85_1275): preprotein translocase, SecG subunit [K03075]
- secY (CES85_1356): preprotein translocase, SecY subunit [K03076]
- yajC (CES85_0957): preprotein translocase, YajC subunit [K03210]
- yidC (CES85_1951): membrane protein insertase, YidC/Oxa1 family domain protein [K03217]
- secA (CES85_2407): preprotein translocase, SecA subunit [K03070; EC 7.4.2.8]
- ftsY (CES85_2520): signal recognition particle-docking protein FtsY [K03110]
- secB (CES85_2592): protein-export chaperone SecB [K03071]
- ffh (CES85_2215): signal recognition particle protein [K03106; EC 3.6.5.4]
- tatA (CES85_0948): twin arginine-targeting translocase, TatA/E family protein [K03116]
- tatB (CES85_0949): twin arginine-targeting protein translocase TatB [K03117]
- tatC (CES85_0950): twin arginine-targeting protein translocase TatC [K03118]
- CES85_5337: transglycosylase SLT domain protein [K03194]
- CES85_5338: trbC/VIRB2 family protein [K03197]
- virB3 (CES85_5339): type IV secretion system protein virB3 [K03198]
- virB5 (CES85_5341): P-type DNA transfer protein VirB5 [K03200]
- CES85_5344: putative type IV secretion system protein VirB7 [K03202]
- virB9 (CES85_5346): P-type conjugative transfer protein VirB9 [K03204]
- CES85_5343: trbL/VirB6 plasmid conjugal transfer family protein [K03201]
- virB8 (CES85_5345): type IV secretion system protein virB8 [K03203]
- virB10 (CES85_5347): type IV secretion system protein virB10 [K03195]
- virB4 (CES85_5340): type IV secretion system protein virB4 [K03199; EC 7.4.2.8]
- virB11 (CES85_5348): P-type DNA transfer ATPase VirB11 [K03196; EC 7.4.2.8]
- CES85_2336: traM recognition site of TraD and TraG family protein [K03205; EC 7.4.2.8]
- traG (CES85_5351): ti-type conjugative transfer system protein TraG [K03205; EC 7.4.2.8]
